Pathway: Pinene, camphor and geraniol degradation - Anaerobacillus isosaccharinicus
KEGG pathway aia00907
Organism: Anaerobacillus isosaccharinicus (Prokaryotes > Bacteria > Bacilli > Anaerobacillus)
Derived from the reference map by orthology, which does not show that the pathway is active here.
Class: Metabolism > Metabolism of terpenoids and polyketides

Reactions:
- 3-Hydroxy-3-(4-methylpent-3-en-1-yl)glutaryl-CoA => 7-Methyl-3-oxo-6-octenoyl-CoA. 3-Hydroxy-3-(4-methylpent-3-en-1-yl)glutaryl-CoA <=> 7-Methyl-3-oxo-6-octenoyl-CoA + Acetate (R08090, EC 4.1.3.4). Catalysed by hydroxymethylglutaryl-CoA lyase: AWH56_000735.
- 7-Methyl-3-oxo-6-octenoyl-CoA => 5-Methylhex-4-enoyl-CoA. 7-Methyl-3-oxo-6-octenoyl-CoA + CoA <=> 5-Methylhex-4-enoyl-CoA + Acetyl-CoA (R08091, EC 2.3.1.16). Catalysed by acetyl-CoA acyltransferase: AWH56_004105, AWH56_013350.
- 5-Methyl-3-oxo-4-hexenoyl-CoA => 3-Methylcrotonyl-CoA. 5-Methyl-3-oxo-4-hexenoyl-CoA + CoA <=> 3-Methylcrotonyl-CoA + Acetyl-CoA (R08095, EC 2.3.1.16). Catalysed by acetyl-CoA acyltransferase: AWH56_004105, AWH56_013350.
